A KEGG organism pathway
Organism: Gloeobacter morelensis (Prokaryotes > Bacteria > Cyanobacteriota > Gloeobacter)
Projected from a reference pathway through KEGG orthologs, so not all of it need apply to this organism.

Reactions
3-Amino-2-oxopropyl phosphate => Pyridoxine phosphate. 3-Amino-2-oxopropyl phosphate + 1-Deoxy-D-xylulose 5-phosphate <=> Pyridoxine phosphate + Orthophosphate + 2 H2O (R05838, EC 2.6.99.2). Catalysed by pyridoxine 5-phosphate synthase: ISF26_05225.
O-Phospho-4-hydroxy-L-threonine => 4-Hydroxy-L-threonine. O-Phospho-4-hydroxy-L-threonine + H2O <=> 4-Hydroxy-L-threonine + Orthophosphate (R05086, EC 4.2.3.1). Catalysed by threonine synthase: ISF26_02730, ISF26_15245, ISF26_21635.

The pathway described above: Vitamin B6 metabolism - Gloeobacter morelensis
KEGG pathway gml00750
Class: Metabolism > Metabolism of cofactors and vitamins
